A KEGG organism pathway
Organism: Uloborus diversus (Eukaryotes > Animals > other Arthropods > Chelicerates)
The steps and any description are KEGG's general ones. This genome's genes are matched to them by orthology.
Only part of this genome's gene assignments is listed here.

Interactions and regulation (reference wiring, genes placed by orthology)
Key: -> activation, -| inhibition, => induced expression, =| repressed expression, --- binding, -+- dissociation, ..> indirect effect, -/- lost interaction, ... state change.
the complex of 129232422 [EEA1] + 129226663 [RAB5B] --- Pi3K59F
the complex of Dhc64C/btv + Rab7/129220469 [RAB7A] --- the complex of 129220293 [TUBA]/129232966 [TUBA] + 129227854 [TUBB]
129220293 [TUBA]/129232966 [TUBA] --- 129227854 [TUBB]

Genes
Pi3K59F (129223770): phosphatidylinositol 3-kinase catalytic subunit type 3-like [K00914; EC 2.7.1.137]
Pi3K92E (129224238): phosphatidylinositol 4,5-bisphosphate 3-kinase catalytic subunit delta isoform-like [K00922; EC 2.7.1.153]
129228462: phosphatidylinositol 4,5-bisphosphate 3-kinase catalytic subunit alpha isoform-like [K00922; EC 2.7.1.153]
129219939: alkaline phosphatase-like [K01077; EC 3.1.3.1]
129219963: alkaline phosphatase, tissue-nonspecific isozyme-like [K01077; EC 3.1.3.1]
129220699: alkaline phosphatase, tissue-nonspecific isozyme-like [K01077; EC 3.1.3.1]
129222470: alkaline phosphatase, tissue-nonspecific isozyme-like [K01077; EC 3.1.3.1]
129230470: alkaline phosphatase, tissue-nonspecific isozyme-like [K01077; EC 3.1.3.1]
129230615: alkaline phosphatase-like [K01077; EC 3.1.3.1]
129230616: alkaline phosphatase-like [K01077; EC 3.1.3.1]
129230623: alkaline phosphatase, tissue-nonspecific isozyme-like [K01077; EC 3.1.3.1]
CtsB (129228071): cathepsin B-like [K01363; EC 3.4.22.1]
129228175: cathepsin B-like [K01363; EC 3.4.22.1]
129222609: procathepsin L-like [K01365; EC 3.4.22.15]
129222616: procathepsin L-like [K01365; EC 3.4.22.15]
129222635: procathepsin L-like [K01365; EC 3.4.22.15]
129223347: procathepsin L-like [K01365; EC 3.4.22.15]
129229398: procathepsin L-like [K01365; EC 3.4.22.15]
129231087: cathepsin L-like [K01365; EC 3.4.22.15]
129222814: procathepsin L-like [K01368; EC 3.4.22.27]
129222684: lysosomal aspartic protease-like [K01379; EC 3.4.23.5]
129222705: lysosomal aspartic protease-like [K01379; EC 3.4.23.5]
129231824: lysosomal aspartic protease-like [K01379; EC 3.4.23.5]
129222291: dynamin-like [K01528; EC 3.6.5.5]
129227964: dynamin-1-like [K01528; EC 3.6.5.5]
129227965: dynamin-1-like [K01528; EC 3.6.5.5]
129229714: dynamin-1-like [K01528; EC 3.6.5.5]
129230565: dynamin-2-like [K01528; EC 3.6.5.5]
shi (129234204): dynamin-like isoform X1 [K01528; EC 3.6.5.5]
129216882: V-type proton ATPase subunit H-like [K02144]
129220349: V-type proton ATPase subunit H-like [K02144]
Vha68-2 (129228114): V-type proton ATPase catalytic subunit A [K02145; EC 7.1.2.2]
VhaAC39-1 (129230090): V-type H+-transporting ATPase subunit d [K02146]
Vha55 (129216007): V-type H+-transporting ATPase subunit B [K02147]
Vha44 (129219290): V-type H+-transporting ATPase subunit C [K02148]
Vha26 (129229976): V-type H+-transporting ATPase subunit E [K02150]
129226033: V-type H+-transporting ATPase subunit e [K02153]
Vha100-1 (129235132): V-type proton ATPase 116 kDa subunit a 1-like isoform X1 [K02154]
129220246: phosphatidylinositol 3-kinase regulatory subunit alpha-like isoform X1 [K02649]
129220248: phosphatidylinositol 3-kinase regulatory subunit gamma-like isoform X1 [K02649]
129224851: phosphatidylinositol 3-kinase regulatory subunit alpha-like [K02649]
129230184: V-type H+-transporting ATPase 21kDa proteolipid subunit [K03661]
129224073: V-type H+-transporting ATPase S1 subunit [K03662]
129227236: LOW QUALITY PROTEIN: ras-related C3 botulinum toxin substrate 1-like [K04392]
129232744: ras-related protein ced-10-like isoform X1 [K04392]
Mtl (129234223): ras-related C3 botulinum toxin substrate 1-like [K04392]
129225557: dynactin 1 [K04648]
129221003: cartilage oligomeric matrix protein-like [K04659]
129227783: actin, clone 403 [K05692]
129216999: integrin beta-PS-like isoform X1 [K05719]
129217754: integrin beta-PS-like [K05719]
mys (129225084): integrin beta-PS-like [K05719]
129222432: lysosome membrane protein 2-like [K06259]
129231481: lysosome membrane protein 2-like [K06259]
129216714: LOW QUALITY PROTEIN: CD63 antigen-like [K06497]
129225726: CD63 antigen-like [K06497]
129227485: tetraspanin-18-like [K06497]
129216033: macrophage mannose receptor 1-like isoform X1 [K06560]
129227526: macrophage mannose receptor 1-like [K06560]
129220293: tubulin alpha-8 chain-like [K07374]
129232966: tubulin alpha chain, testis-specific-like [K07374]
129227854: tubulin beta chain-like [K07375]
129226663: ras-related protein Rab-5B-like [K07888]
129220469: ras-related protein Rab-7a-like [K07897; EC 3.6.5.2]
Rab7 (129231332): ras-related protein rab7 [K07897; EC 3.6.5.2]
129219660: cytochrome b-245, alpha polypeptide [K08009]
Cnx99A (129227309): calnexin [K08054]
129219406: calreticulin-like [K08057]
129219701: calreticulin-like [K08057]
Vps15 (129217239): phosphoinositide 3-kinase regulatory subunit 4-like [K08333; EC 2.7.11.1]
Atg6 (129219959): beclin-1-like [K08334]
Atg12 (129222030): autophagy protein 12-like [K08336]
Atg7 (129222143): LOW QUALITY PROTEIN: ubiquitin-like modifier-activating enzyme ATG7 [K08337]
Atg5 (129223867): autophagy protein 5-like [K08339]
129217683: cysteine protease ATG4B-like [K08342; EC 3.4.22.-]
129231632: cysteine protease ATG4B-like [K08342; EC 3.4.22.-]
Atg4b (129231682): cysteine protease ATG4D-like [K08342; EC 3.4.22.-]
Atg3 (129217095): ubiquitin-like-conjugating enzyme ATG3 [K08343]
129224205: syntaxin-18-like isoform X1 [K08492]
129224596: syntaxin-18-like [K08492]
Vamp7 (129225259): vesicle-associated membrane protein 7-like [K08515]
Sec22 (129229297): vesicle transport protein SEC22 [K08517]
Sec61beta (129224057): protein transport protein SEC61 subunit beta [K09481]
129225696: ficolin [K10104]
Dhc64C (129220050): dynein cytoplasmic 1 heavy chain [K10413]
btv (129235279): LOW QUALITY PROTEIN: cytoplasmic dynein 2 heavy chain 1-like [K10414]
129220198: cytoplasmic dynein 2 light intermediate chain 1-like [K10417]
129225372: dynein light chain roadblock-type 2-like [K10419]
robl (129230705): dynein light chain roadblock-type 1-like [K10419]
Dlc90F (129215999): dynein light chain Tctex-type 1-like [K10420]
129233318: dynactin subunit 2-A-like [K10424]
DCTN3-p24 (129227745): dynactin 3 [K10425]
DCTN4-p62 (129220742): dynactin 4 [K10426]
DCTN5-p25 (129228092): dynactin 5 [K10427]
DCTN6-p27 (129219736): dynactin 6 [K10428]
129226127: microtubule-associated proteins 1A/1B light chain 3A-like [K10435]
129235311: microtubule-associated proteins 1A/1B light chain 3A-like [K10435]
Sec61alpha (129217569): protein transport protein SEC61 subunit alpha [K10956]
129218812: thyrotropin-releasing hormone-degrading ectoenzyme-like [K11140; EC 3.4.11.2]
129228058: aminopeptidase Ey-like [K11140; EC 3.4.11.2]
Hrs (129226303): hepatocyte growth factor-regulated tyrosine kinase substrate [K12182]
129232422: early endosome antigen 1 [K12478]
Nos (129220616): LOW QUALITY PROTEIN: nitric oxide synthase, salivary gland-like [K13240; EC 1.14.13.39]
129220163: vesicle-associated membrane protein 1-like [K13504]
129220657: vesicle-associated membrane protein 3-like [K13504]
129222996: vesicle-associated membrane protein 3-like [K13504]
129219745: syntaxin 12/13 [K13813]
129227658: scavenger receptor class B member 1-like isoform X1 [K13885]
129234487: lysozyme C-like [K13915; EC 3.2.1.17]
129234489: lysozyme-like [K13915; EC 3.2.1.17]
Arp1 (129227739): centractin [K16575]
Arp10 (129225829): actin-related protein 10 [K16576]
Atg16 (129219017): autophagy-related protein 16-1-like [K17890]
Rubicon (129216501): run domain Beclin-1-interacting and cysteine-rich domain-containing protein-like [K19330]
129217052: vacuolar protein sorting-associated protein 11 homolog [K20179]
Vps16A (129217046): vacuolar protein sorting-associated protein 16 homolog [K20180]
dor (129229308): vacuolar protein sorting-associated protein 18 homolog [K20181]
129220081: vacuolar protein sorting-associated protein 33A-like [K20182]
Vps39 (129217789): vam6/Vps39-like protein [K20183]
129225959: vacuolar protein sorting-associated protein 41 homolog isoform X1 [K20184]
Uvrag (129217684): UV radiation resistance-associated gene protein-like [K21249]
129226579: voltage-gated hydrogen channel 1 [K22644]
Ccz1 (129223925): vacuolar fusion protein CCZ1, animal type [K27045]
Gapvd1 (129230175): GTPase-activating protein and VPS9 domain-containing protein 1 [K27566]

Name of this pathway: Phagosome - Uloborus diversus
KEGG pathway udv04145
Class: Cellular Processes > Transport and catabolism
